Pathway: Taurine and hypotaurine metabolism - Helicobacter winghamensis
KEGG pathway hwi00430
Organism: Helicobacter winghamensis (Prokaryotes > Bacteria > Campylobacterota > Helicobacter)
Projected from a reference pathway through KEGG orthologs, so not all of it need apply to this organism.
Class: Metabolism > Metabolism of other amino acids

## Phosphate acetyltransferase-acetate kinase pathway, acetyl-CoA => acetate (module M00579, complete in this genome)
1) Acetyl-CoA <=> Acetyl phosphate. Acetyl-CoA + Orthophosphate <=> CoA + Acetyl phosphate (R00230, EC 2.3.1.8). Catalysed by phosphate acetyltransferase: pta (A0Z60_05800).
2) Acetyl phosphate <=> Acetate. ATP + Acetate <=> ADP + Acetyl phosphate (R00315, EC 2.7.2.1). Catalysed by acetate kinase: A0Z60_05805.

## Compounds on the reference map, across all species
Pyruvate; Acetyl-CoA; L-Glutamate; 2-Oxoglutarate; Acetate; L-Alanine; Acetaldehyde; Sulfite; L-Cysteine; Acetyl phosphate; Taurine; L-Cysteate; Hypotaurine; Sulfoacetaldehyde; 3-Sulfino-L-alanine; Cysteamine; Taurocyamine; N-Phosphotaurocyamine; Taurocholate; 2-Hydroxyethanesulfonate; 5-L-Glutamyl-taurine; Aminoacetaldehyde; Sulfoacetate; Sulfoacetyl-CoA

## Modules complete in this genome
  Phosphate acetyltransferase-acetate kinase pathway, acetyl-CoA => acetate (M00579)

## Related pathways
  Cysteine and methionine metabolism; Cyanoamino acid metabolism; Glutathione metabolism; Pyruvate metabolism; Sulfur metabolism
